A KEGG organism pathway
Organism: Aerococcus viridans (Prokaryotes > Bacteria > Bacilli > Aerococcus)
The steps and any description are KEGG's general ones. This genome's genes are matched to them by orthology.

Interactions and regulation (reference wiring, genes placed by orthology):
- Orthophosphate is linked to the complex of AWM76_09360 [pstB] + AWM76_09365 [pstA] + AWM76_09370 [pstC] + AWM76_09375 [pstS] (relation type not given).
- L-Glutamine is linked to the complex of AWM76_07935 [glnQ] + AWM76_06285 [glnH] (relation type not given).
- Alkanesulfonate is linked to the complex of AWM76_01045 [ssuB] + AWM76_01040 [ssuC] + AWM76_01035 [ssuA] (relation type not given).
- L-Aspartate/L-Glutamate/L-Glutamine is linked to the complex of AWM76_07860 [peb1A] + AWM76_07850 [peb1B]/AWM76_07855 [peb1B] + AWM76_07865 [peb1C] (relation type not given).
- L-Cystine is linked to the complex of AWM76_02915 [tcyN] + AWM76_02910 [tcyM] + AWM76_02890 [tcyL] + AWM76_02900 [tcyK]/AWM76_02905 [tcyK] (relation type not given).
- L-Arginine/L-Lysine/L-Histidine is linked to AWM76_09470 [artQ]/AWM76_09485 [artQ] (relation type not given).
- S-Methyl-L-cysteine is linked to AWM76_02625 [yxeM] (relation type not given).
- Maltose/Maltodextrin is linked to AWM76_09780 [msmX] (relation type not given).
- Betaine/Choline/L-Proline is linked to the complex of AWM76_01170 [proV] + AWM76_01175 [proW] + AWM76_01180 [proX] (relation type not given).
- Betaine/Choline/L-Proline is linked to the complex of AWM76_01610 [opuA]/AWM76_01020 [opuA] + AWM76_01615 [opuBD]/AWM76_01625 [opuBD] + AWM76_01620 [opuC]/AWM76_01015 [opuC] (relation type not given).
- Galactose oligosaccharide/Cyclomaltodextrin/Maltodextrin is linked to the complex of AWM76_09780 [msmX] + AWM76_09790 [ganQ] + AWM76_09795 [ganP] + AWM76_09800 [cycB] (relation type not given).
- L-Lysine is linked to the complex of AWM76_06220 [lysY] + AWM76_06215 [lysX1] (relation type not given).
- L-Valine/L-Leucine/L-Isoleucine is linked to the complex of AWM76_09105 [livF] + AWM76_09110 [livG] + AWM76_09115 [livM] + AWM76_09120 [livH] + AWM76_05850 [livK] group (AWM76_05850 [livK], AWM76_02335 [livK], AWM76_09125 [livK], AWM76_09130 [livK], AWM76_09135 [livK]) (relation type not given).
- Melibiose/Raffinose/Isomaltotriose is linked to AWM76_09780 [msmX] (relation type not given).
- Mannitol/D-Sorbitol is linked to AWM76_09780 [msmX] (relation type not given).
- D-Methionine is linked to the complex of AWM76_03230 [metN]/AWM76_02865 [metN] + AWM76_03235 [metI]/AWM76_02870 [metI] + AWM76_03205 [metQ] group (AWM76_03205 [metQ], AWM76_03240 [metQ], AWM76_07010 [metQ], AWM76_03245 [metQ], AWM76_01065 [metQ], AWM76_05925 [metQ], AWM76_02835 [metQ], AWM76_02875 [metQ], AWM76_10055 [metQ]) (relation type not given).
- Sucrose/Maltose/alpha,alpha-Trehalose is linked to AWM76_09780 [msmX] (relation type not given).
- Oligopeptide is linked to the complex of AWM76_04810 [oppF]/AWM76_02375 [oppF] + AWM76_04805 [oppD]/AWM76_02370 [oppD] + AWM76_04800 [oppC] + AWM76_04795 [oppB] + AWM76_04780 [oppA]/AWM76_04785 [oppA]/AWM76_02640 [oppA] (relation type not given).
- Cellobiose is linked to AWM76_09780 [msmX] (relation type not given).
- alpha-1,5-L-Arabinobiose/alpha-1,5-L-Arabinotriose/alpha-1,5-L-Arabinotetraose is linked to AWM76_09780 [msmX] (relation type not given).
- Chitobiose is linked to AWM76_09780 [msmX] (relation type not given).
- D-Glucose/D-Mannose is linked to AWM76_09780 [msmX] (relation type not given).
- Adenosine/Inosine/Uridine is linked to the complex of AWM76_06710 [bmpA]/AWM76_05780 [bmpA] + AWM76_05765 [nupC] + AWM76_05775 [nupA] + AWM76_05770 [nupB] (relation type not given).
- Zinc cation is linked to the complex of AWM76_08175 [znuC] + AWM76_08170 [znuB] + AWM76_08180 [znuA] (relation type not given).
- Zinc cation/Manganese/Fe2+ is linked to the complex of AWM76_01150 [troB] + AWM76_01160 [troD] + AWM76_01155 [troC] + AWM76_01145 [troA] (relation type not given).
- Biotin is linked to AWM76_01290 [bioY] (relation type not given).
- Biotin is linked to the complex of AWM76_04950 [ecfT] group (AWM76_04950 [ecfT], AWM76_00415 [ecfT], AWM76_01930 [ecfT], AWM76_02115 [ecfT]) + cbiO + AWM76_01290 [bioY] + AWM76_02110 [ecfA2] (relation type not given).
- sn-Glycerol 3-phosphate is linked to the complex of AWM76_06335 [ugpC] + AWM76_06340 [ugpE] + AWM76_06345 [ugpA] + AWM76_06350 [ugpB] (relation type not given).

Genes:
- AWM76_01035: ABC transporter substrate-binding protein [K15553]
- AWM76_01040: ABC transporter permease [K15554]
- AWM76_01045: nitrate/sulfonate/bicarbonate ABC transporter ATP-binding protein [K15555; EC 7.6.2.14]
- AWM76_01180: glycine/betaine ABC transporter substrate-binding protein [K02002]
- AWM76_01175: glycine/betaine ABC transporter [K02001]
- AWM76_01170: glycine betaine/L-proline ABC transporter ATP-binding protein [K02000; EC 7.6.2.9]
- AWM76_01620: glycine/betaine ABC transporter substrate-binding protein [K05845]
- AWM76_01015: glycine/betaine ABC transporter permease [K05845]
- AWM76_01615: choline ABC transporter permease [K05846]
- AWM76_01625: amino acid ABC transporter permease [K05846]
- AWM76_01610: glycine/betaine ABC transporter ATP-binding protein [K05847; EC 7.6.2.9]
- AWM76_01020: proline/glycine betaine ABC transporter ATP-binding protein [K05847; EC 7.6.2.9]
- AWM76_09780: sugar ABC transporter ATP-binding protein [K10112; EC 7.5.2.-]
- AWM76_09800: sugar ABC transporter substrate-binding protein [K15770]
- AWM76_09795: sugar ABC transporter permease [K15771]
- AWM76_09790: sugar ABC transporter permease [K15772]
- AWM76_06710: hypothetical protein [K07335]
- AWM76_05780: hypothetical protein [K07335]
- AWM76_05770: branched-chain amino acid ABC transporter permease [K23535]
- AWM76_05765: sugar ABC transporter permease [K23536]
- AWM76_05775: heme ABC transporter ATP-binding protein [K23537]
- AWM76_06350: ABC transporter substrate-binding protein [K05813]
- AWM76_06345: glycerol-3-phosphate ABC transporter permease [K05814]
- AWM76_06340: ABC transporter permease [K05815]
- AWM76_06335: sugar ABC transporter ATP-binding protein [K05816; EC 7.6.2.10]
- AWM76_09375: phosphate ABC transporter substrate-binding protein [K02040]
- AWM76_09370: phosphate ABC transporter permease [K02037]
- AWM76_09365: phosphate ABC transporter permease [K02038]
- AWM76_09360: phosphate ABC transporter ATP-binding protein [K02036; EC 7.3.2.1]
- AWM76_06285: amino acid ABC transporter permease [K10036]
- AWM76_07935: peptide ABC transporter ATP-binding protein [K10038; EC 7.4.2.1]
- AWM76_07860: glutamine ABC transporter substrate-binding protein [K10039]
- AWM76_07850: glutamine ABC transporter permease [K10040]
- AWM76_07855: glutamine ABC transporter permease [K10040]
- AWM76_07865: amino acid ABC transporter ATP-binding protein [K10041; EC 7.4.2.1]
- AWM76_02900: L-cystine-binding protein TcyK [K16957]
- AWM76_02905: L-cystine-binding protein TcyK [K16957]
- AWM76_02890: amino acid ABC transporter permease [K16958]
- AWM76_02910: amino acid ABC transporter permease [K16959]
- AWM76_02915: amino acid ABC transporter ATP-binding protein [K16960; EC 7.4.2.1]
- AWM76_02625: hypothetical protein [K16961]
- AWM76_09470: amino acid ABC transporter [K17077]
- AWM76_09485: amino acid ABC transporter [K17077]
- AWM76_06215: amino acid ABC transporter permease [K17073]
- AWM76_06220: ABC transporter [K17076]
- AWM76_05850: branched-chain amino acid ABC transporter substrate-binding protein [K01999]
- AWM76_02335: branched-chain amino acid ABC transporter substrate-binding protein [K01999]
- AWM76_09125: branched-chain amino acid ABC transporter substrate-binding protein [K01999]
- AWM76_09130: branched-chain amino acid ABC transporter substrate-binding protein [K01999]
- AWM76_09135: branched-chain amino acid ABC transporter substrate-binding protein [K01999]
- AWM76_09120: ABC transporter permease [K01997]
- AWM76_09115: branched-chain amino acid ABC transporter permease [K01998]
- AWM76_09110: ABC transporter ATP-binding protein [K01995]
- AWM76_09105: ABC transporter ATP-binding protein [K01996]
- AWM76_03205: hypothetical protein [K02073]
- AWM76_03240: methionine ABC transporter substrate-binding protein [K02073]
- AWM76_07010: ABC transporter substrate-binding protein [K02073]
- AWM76_03245: methionine ABC transporter substrate-binding protein [K02073]
- AWM76_01065: methionine ABC transporter substrate-binding protein [K02073]
- AWM76_05925: hypothetical protein [K02073]
- AWM76_02835: metal ABC transporter substrate-binding protein [K02073]
- AWM76_02875: hypothetical protein [K02073]
- AWM76_10055: metal ABC transporter substrate-binding protein [K02073]
- AWM76_03235: methionine ABC transporter permease [K02072]
- AWM76_02870: methionine ABC transporter ATP-binding protein [K02072]
- AWM76_03230: methionine ABC transporter ATP-binding protein [K02071]
- AWM76_02865: metal ABC transporter ATP-binding protein [K02071]
- AWM76_04780: peptide ABC transporter substrate-binding protein [K15580]
- AWM76_04785: peptide ABC transporter substrate-binding protein [K15580]
- AWM76_02640: ABC transporter substrate-binding protein [K15580]
- AWM76_04795: peptide ABC transporter permease [K15581]
- AWM76_04800: peptide ABC transporter permease [K15582]
- AWM76_04805: peptide ABC transporter ATP-binding protein [K15583]
- AWM76_02370: peptide ABC transporter ATP-binding protein [K15583]
- AWM76_04810: peptide ABC transporter substrate-binding protein [K10823]
- AWM76_02375: peptide ABC transporter ATP-binding protein [K10823]
- AWM76_08180: zinc ABC transporter substrate-binding protein [K09815]
- AWM76_08170: zinc ABC transporter permease [K09816]
- AWM76_08175: zinc ABC transporter ATP-binding protein [K09817; EC 7.2.2.20]
- AWM76_01145: metal transporter [K11707]
- AWM76_01155: zinc ABC transporter permease [K11708]
- AWM76_01160: metal ABC transporter permease [K11709]
- AWM76_01150: peptide transporter [K11710; EC 7.2.2.5]
- AWM76_01290: BioY family transporter [K03523]
- AWM76_04950: hypothetical protein [K16785]
- AWM76_00415: cobalt ABC transporter permease [K16785]
- AWM76_01930: hypothetical protein [K16785]
- AWM76_02115: cobalt ABC transporter ATP-binding protein [K16785]
- cbiO (AWM76_02105): energy-coupling factor transporter ATPase [K16786; EC 7.-.-.-]
- AWM76_02110: energy-coupling factor transporter ATPase [K16787; EC 7.-.-.-]
- AWM76_04605: multidrug ABC transporter ATP-binding protein [K18889]
- AWM76_04610: multidrug ABC transporter ATP-binding protein [K18890]
- AWM76_04395: multidrug ABC transporter ATP-binding protein [K18887]
- AWM76_05745: multidrug ABC transporter ATP-binding protein [K18887]
- AWM76_05320: ABC transporter permease [K18887]
- AWM76_04390: ABC transporter [K18888]
- AWM76_05740: multidrug ABC transporter ATP-binding protein [K18888]
- AWM76_05325: sugar ABC transporter ATP-binding protein [K18888]

This pathway is ABC transporters - Aerococcus viridans.
KEGG pathway avs02010
Class: Environmental Information Processing > Membrane transport
